Sulfoquinovose metabolism - Prodigiosinella confusarubida ATCC 39006
KEGG pathway sera00566
Organism: Prodigiosinella confusarubida ATCC 39006 (Prokaryotes > Bacteria > Enterobacteria > Prodigiosinella)
Projected from a reference pathway through KEGG orthologs, so not all of it need apply to this organism.

## Reactions
  6-Deoxy-6-sulfo-D-fructose 1-phosphate => (2S)-3-Sulfolactaldehyde. 6-Deoxy-6-sulfo-D-fructose 1-phosphate <=> Glycerone phosphate + (2S)-3-Sulfolactaldehyde (R10760, EC 4.1.2.57). Catalysed by sulfofructosephosphate aldolase: Ser39006_009780.
  (2R)-3-Sulfolactate <=> 3-Sulfopyruvate. (2R)-3-Sulfolactate + NAD+ <=> 3-Sulfopyruvate + NADH + H+ (R07136, EC 1.1.1.37). Catalysed by malate dehydrogenase: Ser39006_022180.
